# Glycosylphosphatidylinositol (GPI)-anchor biosynthesis - Onthophagus taurus (bull-headed dung beetle)
KEGG pathway otu00563
Organism: Onthophagus taurus (bull-headed dung beetle) (Eukaryotes > Animals > Insects > Coleoptera)
Projected from a reference pathway through KEGG orthologs, so not all of it need apply to this organism.
Class: Metabolism > Glycan biosynthesis and metabolism

Reactions
* 1-Phosphatidyl-D-myo-inositol => (GlcNAc)1 (Ino-P)1. UDP-N-acetyl-D-glucosamine + 1-Phosphatidyl-D-myo-inositol <=> UDP + G00143 (R05916, EC 2.4.1.198). Catalysed by phosphatidylinositol N-acetylglucosaminyltransferase subunit A: PIG-A (111414062); phosphatidylinositol N-acetylglucosaminyltransferase subunit C: PIG-C (139428939).

Modules complete in this genome
* GPI-anchor remodeling (M00983)
